Pathway: Fatty acid biosynthesis - Xanthomonas citri subsp. citri 306
KEGG pathway xct00061
Organism: Xanthomonas citri subsp. citri 306 (Prokaryotes > Bacteria > other Gammaproteobacteria > Xanthomonas)
Projected from a reference pathway through KEGG orthologs, so not all of it need apply to this organism.
Class: Metabolism > Lipid metabolism

Fatty acid biosynthesis, elongation (module M00083, complete in this genome)
(1) Acetyl-[acyl-carrier protein] + Malonyl-[acyl-carrier protein] => Acetoacetyl-[acp]. Acetyl-[acyl-carrier protein] + Malonyl-[acyl-carrier protein] <=> Acetoacetyl-[acp] + CO2 + Acyl-carrier protein (R04355, EC 2.3.1.179, 2.3.1.41). Catalysed by 3-oxoacyl-[acyl-carrier-protein] synthase I: J151_03810, J151_04264; 3-oxoacyl-[acyl-carrier-protein] synthase II: J151_01263.
(2) Acetoacetyl-[acp] <=> (3R)-3-Hydroxybutanoyl-[acyl-carrier protein]. (3R)-3-Hydroxybutanoyl-[acyl-carrier protein] + NADP+ <=> Acetoacetyl-[acp] + NADPH + H+ (R04533, EC 1.1.1.100). Catalysed by 3-oxoacyl-[acyl-carrier protein] reductase: J151_00198, J151_00506, J151_01261, J151_04269.
(3) (3R)-3-Hydroxybutanoyl-[acyl-carrier protein] <=> But-2-enoyl-[acyl-carrier protein]. (3R)-3-Hydroxybutanoyl-[acyl-carrier protein] <=> But-2-enoyl-[acyl-carrier protein] + H2O (R04428, EC 4.2.1.59). Catalysed by 3-hydroxyacyl-[acyl-carrier protein] dehydratase / trans-2-decenoyl-[acyl-carrier protein] isomerase: J151_03809; 3-hydroxyacyl-[acyl-carrier-protein] dehydratase: J151_01556.
(4) But-2-enoyl-[acyl-carrier protein] <=> Butyryl-[acp]. Reaction R04429 or R04430. No gene is listed for this step.
(5) Butyryl-[acp] + Malonyl-[acyl-carrier protein] => 3-Oxohexanoyl-[acp]. Butyryl-[acp] + Malonyl-[acyl-carrier protein] <=> 3-Oxohexanoyl-[acp] + CO2 + Acyl-carrier protein (R04952, EC 2.3.1.179, 2.3.1.41). Catalysed by 3-oxoacyl-[acyl-carrier-protein] synthase I: J151_03810, J151_04264; 3-oxoacyl-[acyl-carrier-protein] synthase II: J151_01263.
(6) 3-Oxohexanoyl-[acp] <=> (3R)-3-Hydroxyhexanoyl-[acyl-carrier protein]. (3R)-3-Hydroxyhexanoyl-[acyl-carrier protein] + NADP+ <=> 3-Oxohexanoyl-[acp] + NADPH + H+ (R04953, EC 1.1.1.100). Catalysed by 3-oxoacyl-[acyl-carrier protein] reductase: J151_00198, J151_00506, J151_01261, J151_04269.
(7) (3R)-3-Hydroxyhexanoyl-[acyl-carrier protein] <=> trans-Hex-2-enoyl-[acp]. (3R)-3-Hydroxyhexanoyl-[acyl-carrier protein] <=> trans-Hex-2-enoyl-[acp] + H2O (R04954, EC 4.2.1.59). Catalysed by 3-hydroxyacyl-[acyl-carrier protein] dehydratase / trans-2-decenoyl-[acyl-carrier protein] isomerase: J151_03809; 3-hydroxyacyl-[acyl-carrier-protein] dehydratase: J151_01556.
(8) trans-Hex-2-enoyl-[acp] <=> Hexanoyl-[acp]. Reaction R04955 or R04956. No gene is listed for this step.
(9) Hexanoyl-[acp] + Malonyl-[acyl-carrier protein] => 3-Oxooctanoyl-[acp]. Hexanoyl-[acp] + Malonyl-[acyl-carrier protein] <=> 3-Oxooctanoyl-[acp] + CO2 + Acyl-carrier protein (R04957, EC 2.3.1.179, 2.3.1.41). Catalysed by 3-oxoacyl-[acyl-carrier-protein] synthase I: J151_03810, J151_04264; 3-oxoacyl-[acyl-carrier-protein] synthase II: J151_01263.
(10) 3-Oxooctanoyl-[acp] <=> (3R)-3-Hydroxyoctanoyl-[acyl-carrier protein]. (3R)-3-Hydroxyoctanoyl-[acyl-carrier protein] + NADP+ <=> 3-Oxooctanoyl-[acp] + NADPH + H+ (R04536, EC 1.1.1.100). Catalysed by 3-oxoacyl-[acyl-carrier protein] reductase: J151_00198, J151_00506, J151_01261, J151_04269.
(11) (3R)-3-Hydroxyoctanoyl-[acyl-carrier protein] <=> trans-Oct-2-enoyl-[acp]. (3R)-3-Hydroxyoctanoyl-[acyl-carrier protein] <=> trans-Oct-2-enoyl-[acp] + H2O (R04537, EC 4.2.1.59). Catalysed by 3-hydroxyacyl-[acyl-carrier protein] dehydratase / trans-2-decenoyl-[acyl-carrier protein] isomerase: J151_03809; 3-hydroxyacyl-[acyl-carrier-protein] dehydratase: J151_01556.
(12) trans-Oct-2-enoyl-[acp] <=> Octanoyl-[acp]. Reaction R04958 or R04959. No gene is listed for this step.
(13) Octanoyl-[acp] + Malonyl-[acyl-carrier protein] => 3-Oxodecanoyl-[acp]. Octanoyl-[acp] + Malonyl-[acyl-carrier protein] <=> 3-Oxodecanoyl-[acp] + CO2 + Acyl-carrier protein (R04960, EC 2.3.1.179, 2.3.1.41). Catalysed by 3-oxoacyl-[acyl-carrier-protein] synthase I: J151_03810, J151_04264; 3-oxoacyl-[acyl-carrier-protein] synthase II: J151_01263.
(14) 3-Oxodecanoyl-[acp] <=> (3R)-3-Hydroxydecanoyl-[acyl-carrier protein]. (3R)-3-Hydroxydecanoyl-[acyl-carrier protein] + NADP+ <=> 3-Oxodecanoyl-[acp] + NADPH (R04534, EC 1.1.1.100). Catalysed by 3-oxoacyl-[acyl-carrier protein] reductase: J151_00198, J151_00506, J151_01261, J151_04269.
(15) (3R)-3-Hydroxydecanoyl-[acyl-carrier protein] <=> trans-Dec-2-enoyl-[acp]. (3R)-3-Hydroxydecanoyl-[acyl-carrier protein] <=> trans-Dec-2-enoyl-[acp] + H2O (R04535, EC 4.2.1.59). Catalysed by 3-hydroxyacyl-[acyl-carrier protein] dehydratase / trans-2-decenoyl-[acyl-carrier protein] isomerase: J151_03809; 3-hydroxyacyl-[acyl-carrier-protein] dehydratase: J151_01556.
(16) trans-Dec-2-enoyl-[acp] <=> Decanoyl-[acp]. Reaction R04961 or R04962. No gene is listed for this step.
(17) Decanoyl-[acp] + Malonyl-[acyl-carrier protein] => 3-Oxododecanoyl-[acp]. Decanoyl-[acp] + Malonyl-[acyl-carrier protein] <=> 3-Oxododecanoyl-[acp] + CO2 + Acyl-carrier protein (R04963, EC 2.3.1.179, 2.3.1.41). Catalysed by 3-oxoacyl-[acyl-carrier-protein] synthase I: J151_03810, J151_04264; 3-oxoacyl-[acyl-carrier-protein] synthase II: J151_01263.
(18) 3-Oxododecanoyl-[acp] <=> (3R)-3-Hydroxydodecanoyl-[acyl-carrier protein]. (3R)-3-Hydroxydodecanoyl-[acyl-carrier protein] + NADP+ <=> 3-Oxododecanoyl-[acp] + NADPH + H+ (R04964, EC 1.1.1.100). Catalysed by 3-oxoacyl-[acyl-carrier protein] reductase: J151_00198, J151_00506, J151_01261, J151_04269.
(19) (3R)-3-Hydroxydodecanoyl-[acyl-carrier protein] <=> trans-Dodec-2-enoyl-[acp]. (3R)-3-Hydroxydodecanoyl-[acyl-carrier protein] <=> trans-Dodec-2-enoyl-[acp] + H2O (R04965, EC 4.2.1.59). Catalysed by 3-hydroxyacyl-[acyl-carrier protein] dehydratase / trans-2-decenoyl-[acyl-carrier protein] isomerase: J151_03809; 3-hydroxyacyl-[acyl-carrier-protein] dehydratase: J151_01556.
(20) trans-Dodec-2-enoyl-[acp] <=> Dodecanoyl-[acyl-carrier protein]. Reaction R04724 or R04725. No gene is listed for this step.
(21) Dodecanoyl-[acyl-carrier protein] + Malonyl-[acyl-carrier protein] => 3-Oxotetradecanoyl-[acp]. Dodecanoyl-[acyl-carrier protein] + Malonyl-[acyl-carrier protein] <=> 3-Oxotetradecanoyl-[acp] + CO2 + Acyl-carrier protein (R04726, EC 2.3.1.179, 2.3.1.41). Catalysed by 3-oxoacyl-[acyl-carrier-protein] synthase I: J151_03810, J151_04264; 3-oxoacyl-[acyl-carrier-protein] synthase II: J151_01263.
(22) 3-Oxotetradecanoyl-[acp] <=> (3R)-3-Hydroxytetradecanoyl-[acyl-carrier protein]. (3R)-3-Hydroxytetradecanoyl-[acyl-carrier protein] + NADP+ <=> 3-Oxotetradecanoyl-[acp] + NADPH + H+ (R04566, EC 1.1.1.100). Catalysed by 3-oxoacyl-[acyl-carrier protein] reductase: J151_00198, J151_00506, J151_01261, J151_04269.
(23) (3R)-3-Hydroxytetradecanoyl-[acyl-carrier protein] <=> trans-Tetradec-2-enoyl-[acp]. (3R)-3-Hydroxytetradecanoyl-[acyl-carrier protein] <=> trans-Tetradec-2-enoyl-[acp] + H2O (R04568, EC 4.2.1.59). Catalysed by 3-hydroxyacyl-[acyl-carrier protein] dehydratase / trans-2-decenoyl-[acyl-carrier protein] isomerase: J151_03809; 3-hydroxyacyl-[acyl-carrier-protein] dehydratase: J151_01556.
(24) trans-Tetradec-2-enoyl-[acp] <=> Tetradecanoyl-[acp]. Reaction R04966 or R04967. No gene is listed for this step.
(25) Tetradecanoyl-[acp] + Malonyl-[acyl-carrier protein] => 3-Oxohexadecanoyl-[acp]. Tetradecanoyl-[acp] + Malonyl-[acyl-carrier protein] <=> 3-Oxohexadecanoyl-[acp] + CO2 + Acyl-carrier protein (R04968, EC 2.3.1.179, 2.3.1.41). Catalysed by 3-oxoacyl-[acyl-carrier-protein] synthase I: J151_03810, J151_04264; 3-oxoacyl-[acyl-carrier-protein] synthase II: J151_01263.
(26) 3-Oxohexadecanoyl-[acp] <=> (3R)-3-Hydroxypalmitoyl-[acyl-carrier protein]. (3R)-3-Hydroxypalmitoyl-[acyl-carrier protein] + NADP+ <=> 3-Oxohexadecanoyl-[acp] + NADPH + H+ (R04543, EC 1.1.1.100). Catalysed by 3-oxoacyl-[acyl-carrier protein] reductase: J151_00198, J151_00506, J151_01261, J151_04269.
(27) (3R)-3-Hydroxypalmitoyl-[acyl-carrier protein] <=> trans-Hexadec-2-enoyl-[acp]. (3R)-3-Hydroxypalmitoyl-[acyl-carrier protein] <=> trans-Hexadec-2-enoyl-[acp] + H2O (R04544, EC 4.2.1.59). Catalysed by 3-hydroxyacyl-[acyl-carrier protein] dehydratase / trans-2-decenoyl-[acyl-carrier protein] isomerase: J151_03809; 3-hydroxyacyl-[acyl-carrier-protein] dehydratase: J151_01556.
(28) trans-Hexadec-2-enoyl-[acp] <=> Hexadecanoyl-[acp]. Reaction R04969 or R04970. No gene is listed for this step.

Fatty acid biosynthesis, initiation (module M00082, complete in this genome)
(1) Acetyl-CoA <=> Malonyl-CoA. ATP + Acetyl-CoA + HCO3- <=> ADP + Orthophosphate + Malonyl-CoA (R00742, EC 6.4.1.2). Catalysed by acetyl-CoA carboxylase, biotin carboxylase subunit: J151_00651; acetyl-CoA carboxylase carboxyl transferase subunit alpha: J151_01551; acetyl-CoA carboxylase carboxyl transferase subunit beta: J151_02895; acetyl-CoA carboxylase biotin carboxyl carrier protein: J151_00653.
(2) Malonyl-CoA => Malonyl-[acyl-carrier protein]. Malonyl-CoA + Acyl-carrier protein <=> CoA + Malonyl-[acyl-carrier protein] (R01626, EC 2.3.1.39). Catalysed by [acyl-carrier-protein] S-malonyltransferase: J151_00688, J151_01260.
(3) From the substrate of step 1: Acetyl-CoA => Acetyl-[acyl-carrier protein]. Reaction R01624. No gene is listed for this step.
(4) Acetyl-[acyl-carrier protein] + Malonyl-[acyl-carrier protein] => Acetoacetyl-[acp]. Reaction R04355 (J151_03810, J151_04264, J151_01263), as in step 1 of module M00083.
  Alternative to steps 3-4: Acetyl-CoA + Malonyl-[acyl-carrier protein] => Acetoacetyl-[acp]. Acetyl-CoA + Malonyl-[acyl-carrier protein] <=> Acetoacetyl-[acp] + CoA + CO2 (R10707, EC 2.3.1.180). Catalysed by 3-oxoacyl-[acyl-carrier-protein] synthase III: J151_01258, J151_02121, J151_02752.

Further reactions
  Hexadecanoic acid => Palmitoyl-CoA. ATP + Hexadecanoic acid + CoA <=> AMP + Palmitoyl-CoA + Diphosphate (R01280, EC 6.2.1.3). Catalysed by long-chain-fatty-acid---CoA ligase: J151_02036.
  Acyl-[acyl-carrier protein] + Malonyl-[acyl-carrier protein] => 3-Oxoacyl-[acyl-carrier protein]. Acyl-[acyl-carrier protein] + Malonyl-[acyl-carrier protein] <=> 3-Oxoacyl-[acyl-carrier protein] + CO2 + Acyl-carrier protein (R02768, EC 2.3.1.179, 2.3.1.41). Catalysed by 3-oxoacyl-[acyl-carrier-protein] synthase I: J151_03810, J151_04264; 3-oxoacyl-[acyl-carrier-protein] synthase II: J151_01263.
  3-Oxoacyl-[acyl-carrier protein] <=> (3R)-3-Hydroxyacyl-[acyl-carrier protein]. (3R)-3-Hydroxyacyl-[acyl-carrier protein] + NADP+ <=> 3-Oxoacyl-[acyl-carrier protein] + NADPH + H+ (R02767, EC 1.1.1.100). Catalysed by 3-oxoacyl-[acyl-carrier protein] reductase: J151_00198, J151_00506, J151_01261, J151_04269.
  (3R)-3-Hydroxyacyl-[acyl-carrier protein] <=> trans-2,3-Dehydroacyl-[acyl-carrier protein]. (3R)-3-Hydroxyacyl-[acyl-carrier protein] <=> trans-2,3-Dehydroacyl-[acyl-carrier protein] + H2O (R10208, EC 4.2.1.59). Catalysed by 3-hydroxyacyl-[acyl-carrier protein] dehydratase / trans-2-decenoyl-[acyl-carrier protein] isomerase: J151_03809; 3-hydroxyacyl-[acyl-carrier-protein] dehydratase: J151_01556.
  Hexadecanoyl-[acp] + Malonyl-[acyl-carrier protein] => 3-Oxostearoyl-[acp]. Hexadecanoyl-[acp] + Malonyl-[acyl-carrier protein] <=> 3-Oxostearoyl-[acp] + Acyl-carrier protein + CO2 (R07762, EC 2.3.1.179, 2.3.1.41). Catalysed by 3-oxoacyl-[acyl-carrier-protein] synthase I: J151_03810, J151_04264; 3-oxoacyl-[acyl-carrier-protein] synthase II: J151_01263.
  3-Oxostearoyl-[acp] <=> (3R)-3-Hydroxyoctadecanoyl-[acyl-carrier protein]. 3-Oxostearoyl-[acp] + NADPH + H+ <=> (3R)-3-Hydroxyoctadecanoyl-[acyl-carrier protein] + NADP+ (R07763, EC 1.1.1.100). Catalysed by 3-oxoacyl-[acyl-carrier protein] reductase: J151_00198, J151_00506, J151_01261, J151_04269.
  (3R)-3-Hydroxyoctadecanoyl-[acyl-carrier protein] <=> (2E)-Octadecenoyl-[acp]. (3R)-3-Hydroxyoctadecanoyl-[acyl-carrier protein] <=> (2E)-Octadecenoyl-[acp] + H2O (R07764, EC 2.3.1.-, 4.2.1.-). Catalysed by 3-hydroxyacyl-[acyl-carrier-protein] dehydratase: J151_01556.
  trans-Dec-2-enoyl-[acp] <=> cis-Dec-3-enoyl-[acp] (R07639, EC 5.3.3.14). Catalysed by 3-hydroxyacyl-[acyl-carrier protein] dehydratase / trans-2-decenoyl-[acyl-carrier protein] isomerase: J151_03809.
  Long-chain fatty acid => Long-chain acyl-CoA. ATP + Long-chain fatty acid + CoA <=> AMP + Diphosphate + Long-chain acyl-CoA (R00390, EC 6.2.1.3). Catalysed by long-chain-fatty-acid---CoA ligase: J151_02036.

Other genes on the map
  J151_01262: acyl carrier protein [K02078]
  J151_04280: acyl carrier protein [K02078]
  J151_00256: putative paraquat-inducible protein

Modules complete in this genome
  beta-Oxidation, acyl-CoA synthesis (M00086)
  Fatty acid biosynthesis, initiation (M00082)
  Fatty acid biosynthesis, elongation (M00083)
